Oxidoreductases: acting on CH or CH2 groups (EC 1.17) in the metabolic network bigg_iPC815 of Yersinia pestis

- Dihydrodipicolinate reductase (NADPH) (DHDPRy): NADPH + H(+) + (S)-2,3-dihydrodipicolinate => NADP(+) + (S)-2,3,4,5-tetrahydrodipicolinate [cytoplasm]. Genes: YPO0480. EC 1.17.1.8
- Ribonucleoside-diphosphate reductase (ADP) (RNDR1): ADP + Thioredoxin => [thioredoxin]-disulfide + dADP + H2O [cytoplasm]. Genes: YPO3270 or YPO3868. EC 1.17.4.1
- Ribonucleoside-diphosphate reductase (GDP) (RNDR2): GDP + Thioredoxin => [thioredoxin]-disulfide + dGDP + H2O [cytoplasm]. Genes: YPO3270 or YPO3868. EC 1.17.4.1
- Ribonucleoside-diphosphate reductase (CDP) (RNDR3): CDP + Thioredoxin => [thioredoxin]-disulfide + dCDP + H2O [cytoplasm]. Genes: YPO3270 or YPO3868. EC 1.17.4.1
- Ribonucleoside-diphosphate reductase (UDP) (RNDR4): UDP + Thioredoxin => [thioredoxin]-disulfide + dUDP + H2O [cytoplasm]. Genes: YPO3270 or YPO3868. EC 1.17.4.1
- 1-hydroxy-2-methyl-2-(E)-butenyl 4-diphosphate reductase (ipdp) (IPDPS): NADH + 1-hydroxy-2-methyl-2-(E)-butenyl 4-diphosphate => NAD(+) + isopentenyl diphosphate + H2O [cytoplasm]. Genes: YPO0477. EC 1.17.1.2
- 1-hydroxy-2-methyl-2-(E)-butenyl 4-diphosphate reductase (dmpp) (DMPPS): NADH + 1-hydroxy-2-methyl-2-(E)-butenyl 4-diphosphate => dimethylallyl diphosphate + NAD(+) + H2O [cytoplasm]. Genes: YPO0477. EC 1.17.1.2
